RNA degradation - Apostichopus japonicus (Japanese sea cucumber)
KEGG pathway ajj03018
Organism: Apostichopus japonicus (Japanese sea cucumber) (Eukaryotes > Animals > other Deuterostomes > Echinoderms)
Genes are placed on KEGG's reference pathway by orthology. The organism may not use every step.
Only part of this genome's gene assignments is listed here.
Class: Genetic Information Processing > Folding, sorting and degradation

## Interactions and regulation (reference wiring, genes placed by orthology)
  139979112 [PAN2] binds 139979476 [PAN3].
  139954749 [PABPC] activates 139979476 [PAN3] by binding.
  139954749 [PABPC] activates 139979496 [CNOT7_8].

## Genes
  139954991: ATP-dependent 6-phosphofructokinase, muscle type-like isoform X1 [K00850; EC 2.7.1.11]
  139984967: ATP-dependent 6-phosphofructokinase, muscle type-like isoform X1 [K00850; EC 2.7.1.11]
  139971028: polyribonucleotide nucleotidyltransferase 1, mitochondrial-like [K00962; EC 2.7.7.8]
  139959376: poly(A)-specific ribonuclease PARN-like isoform X1 [K01148; EC 3.1.13.4]
  139981263: pre-piRNA 3'-exonuclease trimmer-like [K01148; EC 3.1.13.4]
  139976036: alpha-enolase-like [K01689; EC 4.2.1.11]
  139958939: terminal nucleotidyltransferase 4B-like isoform X1 [K03514; EC 2.7.7.19]
  139965473: uncharacterized protein isoform X1 [K03514; EC 2.7.7.19]
  139965474: uncharacterized protein isoform X1 [K03514; EC 2.7.7.19]
  139965475: uncharacterized protein isoform X1 [K03514; EC 2.7.7.19]
  139965490: terminal nucleotidyltransferase 4B-like isoform X1 [K03514; EC 2.7.7.19]
  139979583: exosome complex component RRP45 [K03678]
  139964238: exosome complex component RRP4 [K03679]
  139967358: stress-70 protein, mitochondrial-like [K04043]
  139958847: 60 kDa heat shock protein, mitochondrial-like [K04077; EC 5.6.1.7]
  139967742: exosome complex component CSL4 [K07573]
  139983117: CCR4-NOT transcription complex subunit 4-like isoform X1 [K10643; EC 2.3.2.27]
  139965710: exosome complex component RRP41 [K11600]
  139979112: PAN2-PAN3 deadenylation complex catalytic subunit PAN2-like isoform X1 [K12571; EC 3.1.13.4]
  139979476: PAB-dependent poly(A)-specific ribonuclease subunit 3 [K12572]
  139959429: CCR4-NOT transcription complex subunit 3 [K12580]
  139979496: CCR4-NOT transcription complex subunit 7/8 [K12581]
  139962081: m7GpppX diphosphatase-like [K12584; EC 3.6.1.59]
  139979417: exosome complex exonuclease DIS3/RRP44 [K12585; EC 3.1.13.-]
  139980359: exosome complex component RRP43 [K12586]
  139984751: exosome complex component MTR3 [K12587]
  139960968: exosome complex component RRP42 [K12589]
  139971653: exosome complex component RRP46 [K12590]
  139975759: exosome complex exonuclease RRP6 [K12591; EC 3.1.13.-]
  139971365: exosome complex protein LRP1 [K12592]
  139959427: M-phase phosphoprotein 6, animal type [K12593]
  139974576: exosome RNA helicase MTR4-like [K12598; EC 5.6.2.6]
  139963558: superkiller complex protein 2-like [K12599; EC 5.6.2.6]
  139978543: superkiller protein 3 [K12600]
  139980171: WD repeat-containing protein 61 [K12602]
  139968807: CCR4-NOT transcription complex subunit 6-like isoform X1 [K12603; EC 3.1.13.4]
  139965568: CCR4-NOT transcription complex subunit 1 [K12604]
  139968736: CCR4-NOT transcription complex subunit 2 [K12605]
  139959057: CCR4-NOT transcription complex subunit 9 [K12606]
  139965545: CCR4-NOT transcription complex subunit 10 [K12607]
  139978567: m7GpppN-mRNA hydrolase-like [K12613; EC 3.6.1.62]
  139977074: ATP-dependent RNA helicase cgh-1-like [K12614; EC 5.6.2.7]
  139978761: enhancer of mRNA-decapping protein 3 [K12615]
  139964771: enhancer of mRNA-decapping protein 4 [K12616]
  139969026: uncharacterized protein isoform X1 [K12617]
  139975733: 5'-3' exoribonuclease 1 [K12618; EC 3.1.13.-]
  139979614: U6 snRNA-associated Sm-like protein LSm1 [K12620]
  139963354: U6 snRNA-associated Sm-like protein LSm2 [K12621]
  139962210: U6 snRNA-associated Sm-like protein LSm3 [K12622]
  139976950: U6 snRNA-associated Sm-like protein LSm4 [K12623]
  139964787: U6 snRNA-associated Sm-like protein LSm5 [K12624]
  139978278: U6 snRNA-associated Sm-like protein LSm6 [K12625]
  139966775: U6 snRNA-associated Sm-like protein LSm7 [K12626]
  139962232: U6 snRNA-associated Sm-like protein LSm8 [K12627]
  139954749: polyadenylate-binding protein [K13126]
  139973588: ATP-dependent DNA/RNA helicase DHX36-like [K14442; EC 5.6.2.6]
  139978718: DIS3-like exonuclease 1 [K18681; EC 3.1.13.-]
